Phenylpropanoid biosynthesis in Clostridium perfringens WAL 14572
Subsystem of AGORA2 Clostridium perfringens WAL 14572, a genome-scale metabolic model of Clostridium perfringens WAL 14572, version 2.01. It holds 4 reactions and 2 genes.

1. Coniferyl aldehyde:NADP oxidoreductase (CALDHOR)
   Coniferaldehyde + H2O + NADP+ <=> Ferulate + 2 H+ + NADPH  (cytosol)
   Genes: HMPREF9476_RS05215 or WP_003478041.1

2. Coniferyl aldehyde:NAD oxidoreductase (CALDOR)
   Coniferaldehyde + H2O + NAD+ <=> Ferulate + 2 H+ + NADH  (cytosol)
   Genes: WP_003478041.1 or HMPREF9476_RS05215

3. sinapoyl aldehyde:NADP oxidoreductase (SALDOR)
   H2O + NADP+ + Sinapaldehyde <=> 2 H+ + NADPH + Sinapate  (cytosol)
   Genes: HMPREF9476_RS05215 or WP_003478041.1

4. sinapoyl aldehyde:NAD oxidoreductase (SPLALDOR)
   H2O + NAD+ + Sinapaldehyde <=> 2 H+ + NADH + Sinapate  (cytosol)
   Genes: WP_003478041.1 or HMPREF9476_RS05215

Genes: HMPREF9476_RS05215, WP_003478041.1